Galactose metabolism in Microbulbifer mangrovi DD 13
Subsystem of EMBL GEMs Microbulbifer mangrovi DD 13, a genome-scale metabolic model of Microbulbifer mangrovi DD 13. It holds 3 reactions and 1 gene.
The model file names no subsystems; reactions are grouped by the subsystem or pathway that their identifiers have in BiGG, VMH, KEGG or MetaCyc, so a group may be only a fragment of its pathway.

1. Galactose 1 phosphate uridylyltransferase, EC 2.7.7.64
   Alpha-D-Galactose 1-phosphate + H+ + UTP <-> Diphosphate + UDPgalactose  (cytosol)

2. Beta-glucuronidase (tryptophanyl)
   H2O + Tryptophanyl-beta-D-glucuronide -> D-Glucuronate + H+ + L-Tryptophan  (cytosol)
   Genes: WP_078083609.1

3. Glucuronosyltransferase (tryptophanyl)
   L-Tryptophan + UDP-D-glucuronate <-> UDP + Tryptophanyl-beta-D-glucuronide  (cytosol)